Butanoate metabolism in Massilia timonae NEU
Subsystem of EMBL GEMs Massilia timonae NEU, a genome-scale metabolic model of Massilia timonae NEU. It holds 3 reactions and 2 genes.
The model file names no subsystems; reactions are grouped by the subsystem or pathway that their identifiers have in BiGG, VMH, KEGG or MetaCyc, so a group may be only a fragment of its pathway.

1. Acetoin dehydrogenase, EC 1.1.1.303
   NAD+ + R Acetoin => H+ + NADH + Diacetyl  (cytosol)
   Genes: WP_040776565.1

2. Acetoin dehydrogenase
   NADP+ + R Acetoin => H+ + NADPH + Diacetyl  (cytosol)
   Genes: WP_040776565.1

3. HCO3 equilibration reaction, EC 4.2.1.1
   CO2 + H2O <=> H+ + Bicarbonate  (cytosol)
   Genes: WP_005664922.1 (can also be spontaneous)

Genes: WP_040776565.1, WP_005664922.1